A KEGG organism pathway
Organism: Candidatus Nanopelagicus abundans (Prokaryotes > Bacteria > Actinomycetota > Nanopelagicus)
Genes are placed on KEGG's reference pathway by orthology. The organism may not use every step.
Only part of this genome's gene assignments is listed here.

[Reactions]
* Ubiquinone + NADH + H+ => Ubiquinol + NAD+. Ubiquinone + NADH + H+ + 4 H+ <=> Ubiquinol + NAD+ + 4 H+ (R11945, EC 7.1.1.2). Catalysed by NADH-quinone oxidoreductase subunit D: B1sIIB91_00370.

[Other genes on the map]
* B1sIIB91_04595: F-type H+-transporting ATPase subunit delta [K02113]

This pathway is Oxidative phosphorylation - Candidatus Nanopelagicus abundans.
KEGG pathway nab00190
Class: Metabolism > Energy metabolism

[Modules complete in this genome]
* NADH:quinone oxidoreductase, prokaryotes (M00144)
* F-type ATPase, prokaryotes and chloroplasts (M00157)
